Pathway: ATP-dependent chromatin remodeling - Mustela lutreola (European mink)
KEGG pathway mlk03082
Organism: Mustela lutreola (European mink) (Eukaryotes > Animals > Mammals > Carnivora)
Derived from the reference map by orthology, which does not show that the pathway is active here.
Class: Genetic Information Processing > Chromosome

[Genes]
* POLE3 (131812833): DNA polymerase epsilon subunit 3 [K02326; EC 2.7.7.7]
* RUVBL1 (131824300): ruvB-like 1 [K04499; EC 5.6.2.4]
* UCHL5 (131815331): ubiquitin carboxyl-terminal hydrolase L5 [K05610; EC 3.4.19.12]
* ACTG1 (131816144): actin, cytoplasmic 2 [K05692]
* ACTB (131820100): actin, cytoplasmic 1 [K05692]
* HDAC1 (131809310): histone deacetylase 1 [K06067; EC 3.5.1.98]
* HDAC2 (131833482): histone deacetylase 2 isoform X1 [K06067; EC 3.5.1.98]
* TRRAP (131820075): transformation/transcription domain-associated protein [K08874]
* YY2 (131821140): transcription factor YY2 [K09201]
* YY1 (131836984): transcriptional repressor protein YY1 [K09201]
* RBBP4 (131810323): histone-binding protein RBBP4 [K10752]
* 131825079: histone-binding protein RBBP4 [K10752]
* 131809479: histone H2A type 2-B [K11251]
* 131809480: histone H2A type 2-C [K11251]
* 131809835: histone H2A type 2-A [K11251]
* 131809836: histone H2A type 2-A [K11251]
* 131820879: histone H2A-Bbd type 2/3 [K11251]
* 131821085: histone H2A-Bbd type 1-like [K11251]
* 131821400: histone H2A-Bbd type 2/3-like [K11251]
* 131821747: histone H2A-Bbd type 1-like [K11251]
* 131821767: histone H2A-Bbd type 1 [K11251]
* 131821813: histone H2A-Bbd type 2/3-like [K11251]
* 131828876: core histone macro-H2A.2 [K11251]
* 131829188: histone H2A.V [K11251]
* 131829987: histone H2A.Z [K11251]
* 131832064: core histone macro-H2A.1 isoform X1 [K11251]
* 131832714: histone H2A type 3 [K11251]
* 131833001: histone H2A type 1-B [K11251]
* 131833011: histone H2A type 1-B [K11251]
* 131833012: histone H2A type 1-H-like [K11251]
* 131833013: histone H2A type 1-B [K11251]
* 131833014: histone H2A type 1-B [K11251]
* 131833015: histone H2A type 1-B [K11251]
* 131833016: histone H2A type 1-B [K11251]
* 131833017: histone H2A type 1-E [K11251]
* 131833018: histone H2A type 1-E [K11251]
* 131833019: histone H2A type 1-C [K11251]
* 131833021: histone H2A type 1-B [K11251]
* 131833022: histone H2A type 1-D [K11251]
* 131833023: histone H2A type 1-H-like [K11251]
* 131833024: histone H2A type 1-H [K11251]
* 131833293: histone H2A type 1-A [K11251]
* 131834832: histone H2A type 1-H-like [K11251]
* 131836956: histone H2AX [K11251]
* 131839010: histone H2A.J [K11251]
* KAT5 (131815587): histone acetyltransferase KAT5 isoform X1 [K11304; EC 2.3.1.48]
* ING3 (131829675): inhibitor of growth protein 3 [K11319]
* EP400 (131811782): E1A-binding protein p400 [K11320; EC 5.6.2.-]
* BRD8 (131832088): bromodomain-containing protein 8 [K11321]
* EPC2 (131826994): enhancer of polycomb-like protein [K11322]
* EPC1 (131838302): enhancer of polycomb-like protein [K11322]
* DMAP1 (131810241): DNA methyltransferase 1-associated protein 1 [K11324]
* RUVBL2 (131818344): RuvB-like protein 2 [K11338; EC 5.6.2.3]
* MORF4L1 (131835484): mortality factor 4-like protein 1 [K11339]
* ACTL6A (131824840): actin-like protein 6A [K11340]
* YEATS4 (131839144): YEATS domain-containing protein 4 [K11341]
* 131817652: mortality factor 4-like protein 2 [K11342]
* MORF4L2 (131821387): mortality factor 4-like protein 2 [K11342]
* MRGBP (131807483): MRG-binding protein [K11343]
* MEAF6 (131809095): chromatin modification-related protein EAF6 [K11344]
* MBD2 (131811076): methyl-CpG-binding domain protein 2 [K11590]
* MBD3 (131823212): methyl-CpG-binding domain protein 3 [K11591]
* CHD3 (131815515): chromodomain-helicase-DNA-binding protein 3 [K11642; EC 5.6.2.-]
* CHD4 (131838441): chromodomain-helicase-DNA-binding protein 4 [K11643; EC 5.6.2.-]
* SMARCA2 (131812656): SWI/SNF-related matrix-associated actin-dependent regulator of chromatin subfamily A member 2/4 [K11647; EC 5.6.2.-]
* SMARCA4 (131823537): SWI/SNF-related matrix-associated actin-dependent regulator of chromatin subfamily A member 2/4 [K11647; EC 5.6.2.-]
* SMARCB1 (131811838): SWI/SNF-related matrix-associated actin-dependent regulator of chromatin subfamily B member 1 [K11648]
* SMARCC1 (131823875): SWI/SNF-related matrix-associated actin-dependent regulator of chromatin subfamily C [K11649]
* SMARCC2 (131838607): SWI/SNF-related matrix-associated actin-dependent regulator of chromatin subfamily C [K11649]
* SMARCD2 (131816912): SWI/SNF-related matrix-associated actin-dependent regulator of chromatin subfamily D [K11650]
* SMARCD3 (131829955): SWI/SNF-related matrix-associated actin-dependent regulator of chromatin subfamily D [K11650]
* SMARCD1 (131838777): SWI/SNF-related matrix-associated actin-dependent regulator of chromatin subfamily D [K11650]
* SMARCE1 (131816082): SWI/SNF-related matrix-associated actin-dependent regulator of chromatin subfamily E member 1 isoform X1 [K11651]
* 131831610: SWI/SNF-related matrix-associated actin-dependent regulator of chromatin subfamily E member 1-like [K11651]
* ACTL6B (131819169): actin-like protein 6B [K11652]
* ARID1A (131810424): AT-rich interactive domain-containing protein 1A isoform X1 [K11653]
* ARID1B (131833430): AT-rich interactive domain-containing protein 1B isoform X1 [K11653]
* SMARCA5 (131832991): SWI/SNF-related matrix-associated actin-dependent regulator of chromatin subfamily A member 5 [K11654; EC 5.6.2.-]
* BAZ1A (131836462): bromodomain adjacent to zinc finger domain protein 1A [K11655]
* CHRAC1 (131826366): chromatin accessibility complex protein 1 [K11656]
* RSF1 (131840316): remodeling and spacing factor 1 [K11657]
* BAZ1B (131819987): bromodomain adjacent to zinc finger domain protein 1B [K11658]
* RBBP7 (131822202): histone-binding protein RBBP7 [K11659]
* MTA2 (131813934): metastasis-associated protein MTA2 [K11660]
* MTA1 (131837074): metastasis-associated protein MTA1 isoform X1 [K11660]
* MTA3 (131840476): metastasis-associated protein MTA3 isoform X1 [K11660]
* SRCAP (131819354): helicase SRCAP/SWR1 [K11661; EC 5.6.2.-]
* ACTR6 (131839315): actin-related protein 6 [K11662]
* ZNHIT1 (131819148): zinc finger HIT domain-containing protein 1 [K11663]
* VPS72 (131808984): vacuolar protein sorting-associated protein 72 [K11664]
* INO80 (131836133): chromatin-remodeling ATPase INO80 [K11665; EC 5.6.2.-]
* INO80B (131840329): INO80 complex subunit B [K11666]
* INO80C (131811150): INO80 complex subunit C [K11667]
* INO80D (131827537): INO80 complex subunit D [K11668]
* INO80E (131820073): INO80 complex subunit E [K11669]
* TFPT (131818898): TCF3 fusion partner [K11670]
* NFRKB (131838590): nuclear factor related to kappa-B-binding protein [K11671]
* ACTR5 (131807658): actin-related protein 5 [K11672]
* ACTR8 (131824038): actin-related protein 8 [K11673]
* MCRS1 (131838798): microspherule protein 1 [K11674]
* BRD7 (131818735): bromodomain-containing protein 7 [K11723]
* SMARCA1 (131821382): SWI/SNF-related matrix-associated actin-dependent regulator of chromatin subfamily A member 1 [K11727; EC 5.6.2.-]
* BPTF (131816317): nucleosome-remodeling factor subunit BPTF [K11728]
* PBRM1 (131824015): protein polybromo-1 [K11757]
* ARID2 (131838853): AT-rich interactive domain-containing protein 2 [K11765]
* DPF2 (131815270): zinc finger protein ubi-d4 [K13196]
* BAZ2A (131838587): bromodomain adjacent to zinc finger domain protein 2A [K15224]
* SS18L1 (131808522): protein SSXT [K15623]
* SS18 (131811038): protein SSXT [K15623]
* BRD9 (131831527): bromodomain-containing protein 9 [K22184]
* PHF10 (131833339): BRG1-associated factor 45A [K22197]
* DPF1 (131818495): zinc finger protein neuro-d4/cer-d4 [K22198]
* DPF3 (131836909): zinc finger protein neuro-d4/cer-d4 [K22198]
* GATAD2B (131814620): transcriptional repressor p66-beta isoform X1 [K23194]
* GATAD2A (131823808): transcriptional repressor p66-alpha isoform X1 [K23194]
* PHF6 (131821227): PHD finger protein 6 isoform X1 [K23310]
* BACC1 (131815814): chromatin complexes subunit BAP18 [K23406]
* BCL7A (131811187): B-cell CLL/lymphoma 7 protein [K25605]
* BCL7C (131819367): B-cell CLL/lymphoma 7 protein [K25605]
* BCL7B (131819988): B-cell CLL/lymphoma 7 protein [K25605]
* BICRA (131818926): BRD4-interacting chromatin-remodeling complex-associated protein [K25612]
* 131838352: cat eye syndrome critical region protein 2 [K25830]
* BAZ2B (131827179): bromodomain adjacent to zinc finger domain protein 2B [K26167]
* CDK2AP1 (131811414): cyclin-dependent kinase 2-associated protein 1 [K26454]
